Malonyl-CoA biosynthesis in Trichormus variabilis ATCC 29413

Class: Lipid metabolism. Proteins placed by automatic annotation (unreviewed entries).

Sub-pathway: malonyl-CoA from acetyl-CoA
Step 1 of 1: biotin carboxylase (EC 6.3.4.14). Genes: Ava_0516 (Q3MFU6)
  N(6)-biotinyl-L-lysyl-[protein] + hydrogencarbonate + ATP = N(6)-carboxybiotinyl-L-lysyl-[protein] + ADP + phosphate + H(+) [RHEA:13501]
